Regulon: Sevir.1G312000 targets
Species: Setaria viridis
Database: PlantRegMap
Method: promoter scan with the factor's binding motif, no further support

Genes with the motif in their promoter (1123):
Sevir.1G001500, Sevir.1G007800, Sevir.1G008800, Sevir.1G009300, Sevir.1G014300, Sevir.1G018200, Sevir.1G019300, Sevir.1G025900, Sevir.1G033700, Sevir.1G037800, Sevir.1G037900, Sevir.1G039500, Sevir.1G048000, Sevir.1G048600, Sevir.1G053500, Sevir.1G058800, Sevir.1G059400, Sevir.1G064600, Sevir.1G069700, Sevir.1G072000, Sevir.1G073300, Sevir.1G079200, Sevir.1G086000, Sevir.1G086100, Sevir.1G089600,
Sevir.1G093000, Sevir.1G094500, Sevir.1G100300, Sevir.1G103000, Sevir.1G108600, Sevir.1G111500, Sevir.1G111700, Sevir.1G121100, Sevir.1G124000, Sevir.1G128900, Sevir.1G129700, Sevir.1G137600, Sevir.1G142000, Sevir.1G148700, Sevir.1G157000, Sevir.1G159400, Sevir.1G165500, Sevir.1G165600, Sevir.1G166100, Sevir.1G173000, Sevir.1G173200, Sevir.1G178200, Sevir.1G181000, Sevir.1G185500, Sevir.1G186100,
Sevir.1G186200, Sevir.1G192500, Sevir.1G195700, Sevir.1G199800, Sevir.1G201000, Sevir.1G206200, Sevir.1G207800, Sevir.1G211600, Sevir.1G212200, Sevir.1G212500, Sevir.1G213700, Sevir.1G214900, Sevir.1G220900, Sevir.1G237900, Sevir.1G238900, Sevir.1G241800, Sevir.1G244800, Sevir.1G248700, Sevir.1G259200, Sevir.1G264400, Sevir.1G268900, Sevir.1G277300, Sevir.1G279900, Sevir.1G291900, Sevir.1G299600,
Sevir.1G305300, Sevir.1G305700, Sevir.1G308400, Sevir.1G320900, Sevir.1G326400, Sevir.1G329300, Sevir.1G333200, Sevir.1G345900, Sevir.1G347600, Sevir.1G348400, Sevir.1G352800, Sevir.1G353300, Sevir.1G356900, Sevir.1G359900, Sevir.1G360900, Sevir.1G367300, Sevir.1G368200, Sevir.1G372800, Sevir.1G374500, Sevir.1G374600, Sevir.1G378400, Sevir.1G382800, Sevir.1G385400, Sevir.1G386200, Sevir.2G000400,
Sevir.2G007600, Sevir.2G012000, Sevir.2G017100, Sevir.2G021500, Sevir.2G024900, Sevir.2G025600, Sevir.2G031300, Sevir.2G033200, Sevir.2G034300, Sevir.2G036300, Sevir.2G037000, Sevir.2G041500, Sevir.2G044900, Sevir.2G047400, Sevir.2G050900, Sevir.2G054700, Sevir.2G059200, Sevir.2G060200, Sevir.2G062400, Sevir.2G068000, Sevir.2G068100, Sevir.2G076000, Sevir.2G076200, Sevir.2G077200, Sevir.2G079500,
Sevir.2G082700, Sevir.2G085800, Sevir.2G087900, Sevir.2G088200, Sevir.2G095700, Sevir.2G101500, Sevir.2G103600, Sevir.2G108500, Sevir.2G108900, Sevir.2G110700, Sevir.2G113300, Sevir.2G113400, Sevir.2G115100, Sevir.2G116600, Sevir.2G119500, Sevir.2G119600, Sevir.2G124500, Sevir.2G125200, Sevir.2G126000, Sevir.2G127000, Sevir.2G128800, Sevir.2G130300, Sevir.2G131400, Sevir.2G133600, Sevir.2G134200,
Sevir.2G137600, Sevir.2G139100, Sevir.2G143900, Sevir.2G144900, Sevir.2G147100, Sevir.2G156600, Sevir.2G159200, Sevir.2G159400, Sevir.2G161700, Sevir.2G161900, Sevir.2G163300, Sevir.2G172800, Sevir.2G177200, Sevir.2G177300, Sevir.2G177900, Sevir.2G178100, Sevir.2G179400, Sevir.2G180200, Sevir.2G181000, Sevir.2G182700, Sevir.2G187500, Sevir.2G188400, Sevir.2G197200, Sevir.2G199200, Sevir.2G200900,
Sevir.2G202000, Sevir.2G205500, Sevir.2G215200, Sevir.2G222900, Sevir.2G225900, Sevir.2G227000, Sevir.2G233700, Sevir.2G238800, Sevir.2G242200, Sevir.2G242400, Sevir.2G244800, Sevir.2G245800, Sevir.2G252300, Sevir.2G261700, Sevir.2G265500, Sevir.2G270600, Sevir.2G290900, Sevir.2G293400, Sevir.2G294800, Sevir.2G301600, Sevir.2G302700, Sevir.2G303800, Sevir.2G308400, Sevir.2G315600, Sevir.2G321700,
Sevir.2G322300, Sevir.2G322900, Sevir.2G323700, Sevir.2G326200, Sevir.2G326600, Sevir.2G329700, Sevir.2G332400, Sevir.2G334000, Sevir.2G336500, Sevir.2G336900, Sevir.2G338400, Sevir.2G338600, Sevir.2G341100, Sevir.2G343100, Sevir.2G343600, Sevir.2G349900, Sevir.2G350300, Sevir.2G351400, Sevir.2G351600, Sevir.2G357700, Sevir.2G361800, Sevir.2G370700, Sevir.2G375600, Sevir.2G377700, Sevir.2G378200,
Sevir.2G382500, Sevir.2G397400, Sevir.2G403900, Sevir.2G404700, Sevir.2G409700, Sevir.2G410300, Sevir.2G410700, Sevir.2G416300, Sevir.2G421100, Sevir.2G427800, Sevir.2G430200, Sevir.2G430400, Sevir.2G431700, Sevir.2G433500, Sevir.2G434000, Sevir.2G439200, Sevir.2G440300, Sevir.2G441200, Sevir.2G445200, Sevir.2G446300, Sevir.2G447700, Sevir.2G451600, Sevir.3G000600, Sevir.3G003300, Sevir.3G003400,
Sevir.3G003900, Sevir.3G008400, Sevir.3G022700, Sevir.3G025700, Sevir.3G026500, Sevir.3G039900, Sevir.3G050800, Sevir.3G051800, Sevir.3G053300, Sevir.3G055600, Sevir.3G056500, Sevir.3G064200, Sevir.3G071000, Sevir.3G077600, Sevir.3G081200, Sevir.3G081700, Sevir.3G082500, Sevir.3G082700, Sevir.3G084000, Sevir.3G084200, Sevir.3G084300, Sevir.3G087100, Sevir.3G088500, Sevir.3G091200, Sevir.3G091800,
Sevir.3G094200, Sevir.3G094600, Sevir.3G095900, Sevir.3G096800, Sevir.3G102000, Sevir.3G104100, Sevir.3G106700, Sevir.3G108800, Sevir.3G111600, Sevir.3G112100, Sevir.3G115100, Sevir.3G118500, Sevir.3G118900, Sevir.3G119900, Sevir.3G122500, Sevir.3G123000, Sevir.3G131100, Sevir.3G132700, Sevir.3G133100, Sevir.3G138000, Sevir.3G140300, Sevir.3G143800, Sevir.3G145800, Sevir.3G147200, Sevir.3G147800,
Sevir.3G148300, Sevir.3G154400, Sevir.3G154900, Sevir.3G155000, Sevir.3G156600, Sevir.3G156900, Sevir.3G159900, Sevir.3G161500, Sevir.3G162300, Sevir.3G164400, Sevir.3G170300, Sevir.3G173500, Sevir.3G181000, Sevir.3G181200, Sevir.3G181400, Sevir.3G182700, Sevir.3G183600, Sevir.3G191900, Sevir.3G207900, Sevir.3G210600, Sevir.3G216800, Sevir.3G218600, Sevir.3G232200, Sevir.3G235400, Sevir.3G239000,
Sevir.3G244400, Sevir.3G245300, Sevir.3G249300, Sevir.3G250600, Sevir.3G250900, Sevir.3G253200, Sevir.3G253500, Sevir.3G258900, Sevir.3G259500, Sevir.3G260200, Sevir.3G260800, Sevir.3G269100, Sevir.3G271600, Sevir.3G273200, Sevir.3G275700, Sevir.3G277500, Sevir.3G282300, Sevir.3G286300, Sevir.3G294100, Sevir.3G296000, Sevir.3G297200, Sevir.3G298600, Sevir.3G299500, Sevir.3G307300, Sevir.3G309700,
Sevir.3G310400, Sevir.3G313600, Sevir.3G318800, Sevir.3G323500, Sevir.3G324600, Sevir.3G333400, Sevir.3G334900, Sevir.3G336800, Sevir.3G348300, Sevir.3G349200, Sevir.3G362800, Sevir.3G366500, Sevir.3G368100, Sevir.3G375700, Sevir.3G376500, Sevir.3G377900, Sevir.3G378600, Sevir.3G381100, Sevir.3G383100, Sevir.3G385300, Sevir.3G386300, Sevir.3G405400, Sevir.3G406500, Sevir.3G412300, Sevir.3G413100,
Sevir.3G415700, Sevir.3G415900, Sevir.3G420900, Sevir.3G424200, Sevir.4G006100, Sevir.4G006800, Sevir.4G010000, Sevir.4G010400, Sevir.4G011100, Sevir.4G018800, Sevir.4G022000, Sevir.4G026300, Sevir.4G030200, Sevir.4G033300, Sevir.4G034300, Sevir.4G039600, Sevir.4G053600, Sevir.4G067200, Sevir.4G067800, Sevir.4G079300, Sevir.4G086500, Sevir.4G087400, Sevir.4G088000, Sevir.4G090300, Sevir.4G093200,
Sevir.4G094400, Sevir.4G094800, Sevir.4G099500, Sevir.4G100700, Sevir.4G103300, Sevir.4G105800, Sevir.4G108100, Sevir.4G109300, Sevir.4G111900, Sevir.4G112600, Sevir.4G112900, Sevir.4G119700, Sevir.4G121800, Sevir.4G126700, Sevir.4G134600, Sevir.4G136900, Sevir.4G138600, Sevir.4G145000, Sevir.4G148800, Sevir.4G157400, Sevir.4G158000, Sevir.4G162200, Sevir.4G164200, Sevir.4G165700, Sevir.4G166200,
Sevir.4G169000, Sevir.4G172000, Sevir.4G172100, Sevir.4G179700, Sevir.4G181100, Sevir.4G185500, Sevir.4G185900, Sevir.4G198500, Sevir.4G201100, Sevir.4G211400, Sevir.4G211500, Sevir.4G230900, Sevir.4G231700, Sevir.4G233900, Sevir.4G238600, Sevir.4G238700, Sevir.4G260400, Sevir.4G264800, Sevir.4G268800, Sevir.4G270500, Sevir.4G284200, Sevir.4G286800, Sevir.4G289900, Sevir.4G303800, Sevir.5G000600,
Sevir.5G001800, Sevir.5G002600, Sevir.5G006300, Sevir.5G008100, Sevir.5G010000, Sevir.5G010300, Sevir.5G012100, Sevir.5G012600, Sevir.5G013800, Sevir.5G015600, Sevir.5G019000, Sevir.5G019200, Sevir.5G019500, Sevir.5G036300, Sevir.5G036800, Sevir.5G041000, Sevir.5G042500, Sevir.5G045300, Sevir.5G047900, Sevir.5G051500, Sevir.5G052700, Sevir.5G058200, Sevir.5G060900, Sevir.5G065100, Sevir.5G066400,
Sevir.5G068800, Sevir.5G075000, Sevir.5G082400, Sevir.5G090900, Sevir.5G101600, Sevir.5G101700, Sevir.5G102000, Sevir.5G103500, Sevir.5G109800, Sevir.5G112800, Sevir.5G112900, Sevir.5G113700, Sevir.5G115700, Sevir.5G120300, Sevir.5G132100, Sevir.5G133800, Sevir.5G135200, Sevir.5G137000, Sevir.5G137100, Sevir.5G141700, Sevir.5G144600, Sevir.5G146000, Sevir.5G155600, Sevir.5G159200, Sevir.5G162600,
Sevir.5G163800, Sevir.5G166800, Sevir.5G167300, Sevir.5G169000, Sevir.5G171100, Sevir.5G172800, Sevir.5G173400, Sevir.5G178200, Sevir.5G178300, Sevir.5G181900, Sevir.5G182400, Sevir.5G188900, Sevir.5G189400, Sevir.5G192000, Sevir.5G196100, Sevir.5G196500, Sevir.5G196700, Sevir.5G199500, Sevir.5G200900, Sevir.5G207900, Sevir.5G208800, Sevir.5G210300, Sevir.5G211600, Sevir.5G212200, Sevir.5G213100,
Sevir.5G216000, Sevir.5G220200, Sevir.5G222600, Sevir.5G224000, Sevir.5G226000, Sevir.5G228400, Sevir.5G230800, Sevir.5G230900, Sevir.5G239800, Sevir.5G242700, Sevir.5G249700, Sevir.5G250100, Sevir.5G250200, Sevir.5G251400, Sevir.5G259000, Sevir.5G260600, Sevir.5G265700, Sevir.5G267100, Sevir.5G267600, Sevir.5G269000, Sevir.5G272200, Sevir.5G273400, Sevir.5G273600, Sevir.5G277600, Sevir.5G279700,
Sevir.5G295100, Sevir.5G298100, Sevir.5G303300, Sevir.5G303600, Sevir.5G309400, Sevir.5G310600, Sevir.5G323300, Sevir.5G325500, Sevir.5G333200, Sevir.5G337400, Sevir.5G337600, Sevir.5G337900, Sevir.5G338000, Sevir.5G344300, Sevir.5G356400, Sevir.5G356900, Sevir.5G360300, Sevir.5G360400, Sevir.5G366500, Sevir.5G375200, Sevir.5G379500, Sevir.5G382400, Sevir.5G390300, Sevir.5G394400, Sevir.5G394800,
Sevir.5G401900, Sevir.5G403200, Sevir.5G405300, Sevir.5G406000, Sevir.5G406900, Sevir.5G408300, Sevir.5G408900, Sevir.5G411500, Sevir.5G418500, Sevir.5G419600, Sevir.5G420900, Sevir.5G424600, Sevir.5G437500, Sevir.5G437600, Sevir.5G445000, Sevir.5G450400, Sevir.5G452500, Sevir.5G455600, Sevir.5G459600, Sevir.5G459700, Sevir.5G461100, Sevir.5G461600, Sevir.5G461700, Sevir.5G464700, Sevir.5G470300,
Sevir.5G472000, Sevir.5G472100, Sevir.5G474800, Sevir.5G475300, Sevir.5G476900, Sevir.6G001900, Sevir.6G010100, Sevir.6G013000, Sevir.6G014500, Sevir.6G014800, Sevir.6G016700, Sevir.6G020500, Sevir.6G026300, Sevir.6G026600, Sevir.6G030700, Sevir.6G030900, Sevir.6G031000, Sevir.6G032900, Sevir.6G037400, Sevir.6G042000, Sevir.6G042800, Sevir.6G046600, Sevir.6G052500, Sevir.6G053500, Sevir.6G053600,
Sevir.6G053700, Sevir.6G059500, Sevir.6G064900, Sevir.6G065000, Sevir.6G066500, Sevir.6G071400, Sevir.6G074300, Sevir.6G080000, Sevir.6G080300, Sevir.6G083700, Sevir.6G088300, Sevir.6G089600, Sevir.6G089800, Sevir.6G090300, Sevir.6G090800, Sevir.6G098500, Sevir.6G098600, Sevir.6G099600, Sevir.6G102100, Sevir.6G103200, Sevir.6G103700, Sevir.6G104600, Sevir.6G111200, Sevir.6G111300, Sevir.6G112100,
Sevir.6G115300, Sevir.6G115400, Sevir.6G116800, Sevir.6G121100, Sevir.6G121500, Sevir.6G123200, Sevir.6G124200, Sevir.6G124500, Sevir.6G125400, Sevir.6G132100, Sevir.6G135300, Sevir.6G136200, Sevir.6G144200, Sevir.6G147200, Sevir.6G148500, Sevir.6G153900, Sevir.6G156100, Sevir.6G164800, Sevir.6G166800, Sevir.6G167800, Sevir.6G169500, Sevir.6G172000, Sevir.6G174300, Sevir.6G175000, Sevir.6G176400,
Sevir.6G177700, Sevir.6G181200, Sevir.6G181500, Sevir.6G182200, Sevir.6G192400, Sevir.6G193300, Sevir.6G194000, Sevir.6G201100, Sevir.6G203200, Sevir.6G206200, Sevir.6G211700, Sevir.6G212800, Sevir.6G214000, Sevir.6G217400, Sevir.6G219300, Sevir.6G227000, Sevir.6G230400, Sevir.6G233800, Sevir.6G234900, Sevir.6G236600, Sevir.6G238900, Sevir.6G248600, Sevir.6G249300, Sevir.6G249400, Sevir.6G251300,
Sevir.6G257300, Sevir.7G006100, Sevir.7G009200, Sevir.7G014100, Sevir.7G014400, Sevir.7G016200, Sevir.7G018000, Sevir.7G018200, Sevir.7G020700, Sevir.7G025000, Sevir.7G031900, Sevir.7G033700, Sevir.7G034200, Sevir.7G034300, Sevir.7G034800, Sevir.7G035800, Sevir.7G036800, Sevir.7G040900, Sevir.7G042200, Sevir.7G043400, Sevir.7G043900, Sevir.7G044400, Sevir.7G044700, Sevir.7G046600, Sevir.7G047500,
Sevir.7G052300, Sevir.7G059900, Sevir.7G060800, Sevir.7G061300, Sevir.7G065100, Sevir.7G071600, Sevir.7G072600, Sevir.7G073000, Sevir.7G078700, Sevir.7G081200, Sevir.7G083200, Sevir.7G084400, Sevir.7G084900, Sevir.7G086400, Sevir.7G087100, Sevir.7G091700, Sevir.7G091900, Sevir.7G097700, Sevir.7G100000, Sevir.7G100700, Sevir.7G103100, Sevir.7G103700, Sevir.7G106800, Sevir.7G113100, Sevir.7G113800,
Sevir.7G117700, Sevir.7G118700, Sevir.7G128200, Sevir.7G135100, Sevir.7G137100, Sevir.7G142100, Sevir.7G143600, Sevir.7G143900, Sevir.7G151300, Sevir.7G153800, Sevir.7G154200, Sevir.7G157000, Sevir.7G157500, Sevir.7G162700, Sevir.7G165000, Sevir.7G170900, Sevir.7G171700, Sevir.7G176000, Sevir.7G177800, Sevir.7G180200, Sevir.7G186000, Sevir.7G187800, Sevir.7G195900, Sevir.7G196600, Sevir.7G197800,
Sevir.7G198600, Sevir.7G199100, Sevir.7G204800, Sevir.7G204900, Sevir.7G207700, Sevir.7G213300, Sevir.7G218500, Sevir.7G220500, Sevir.7G221000, Sevir.7G223700, Sevir.7G224200, Sevir.7G229900, Sevir.7G231600, Sevir.7G233700, Sevir.7G234400, Sevir.7G234600, Sevir.7G236100, Sevir.7G238000, Sevir.7G241300, Sevir.7G243200, Sevir.7G243400, Sevir.7G244000, Sevir.7G244100, Sevir.7G244200, Sevir.7G245000,
Sevir.7G252200, Sevir.7G252900, Sevir.7G253500, Sevir.7G256100, Sevir.7G256600, Sevir.7G257400, Sevir.7G258100, Sevir.7G258800, Sevir.7G259100, Sevir.7G260500, Sevir.7G267400, Sevir.7G273000, Sevir.7G275100, Sevir.7G276600, Sevir.7G277100, Sevir.7G284000, Sevir.7G285100, Sevir.7G285200, Sevir.7G287000, Sevir.7G292000, Sevir.7G294000, Sevir.7G295300, Sevir.7G295500, Sevir.7G298600, Sevir.7G303400,
Sevir.7G305600, Sevir.7G308200, Sevir.7G310600, Sevir.7G314400, Sevir.7G318900, Sevir.7G321100, Sevir.7G324000, Sevir.7G325400, Sevir.7G329200, Sevir.7G331000, Sevir.7G333900, Sevir.7G334500, Sevir.7G339400, Sevir.8G002200, Sevir.8G008600, Sevir.8G012400, Sevir.8G012700, Sevir.8G016200, Sevir.8G016600, Sevir.8G017300, Sevir.8G019400, Sevir.8G023400, Sevir.8G024500, Sevir.8G026200, Sevir.8G026300,
Sevir.8G026400, Sevir.8G032600, Sevir.8G039600, Sevir.8G042100, Sevir.8G049600, Sevir.8G050600, Sevir.8G053300, Sevir.8G061600, Sevir.8G068000, Sevir.8G070300, Sevir.8G071500, Sevir.8G076000, Sevir.8G080200, Sevir.8G084200, Sevir.8G084400, Sevir.8G090500, Sevir.8G090800, Sevir.8G091100, Sevir.8G093300, Sevir.8G094600, Sevir.8G096000, Sevir.8G098700, Sevir.8G100000, Sevir.8G106200, Sevir.8G107500,
Sevir.8G113200, Sevir.8G120200, Sevir.8G122700, Sevir.8G127800, Sevir.8G131500, Sevir.8G133900, Sevir.8G138200, Sevir.8G140700, Sevir.8G140800, Sevir.8G142400, Sevir.8G143100, Sevir.8G143300, Sevir.8G144400, Sevir.8G145400, Sevir.8G150900, Sevir.8G155100, Sevir.8G157000, Sevir.8G157600, Sevir.8G162500, Sevir.8G165700, Sevir.8G166000, Sevir.8G167900, Sevir.8G169000, Sevir.8G173200, Sevir.8G173400,
Sevir.8G174100, Sevir.8G180600, Sevir.8G184700, Sevir.8G193800, Sevir.8G194600, Sevir.8G196100, Sevir.8G196700, Sevir.8G202900, Sevir.8G204400, Sevir.8G207500, Sevir.8G208200, Sevir.8G210600, Sevir.8G214000, Sevir.8G216600, Sevir.8G216700, Sevir.8G218300, Sevir.8G220800, Sevir.8G226800, Sevir.8G227100, Sevir.8G228900, Sevir.8G229300, Sevir.8G236500, Sevir.8G240500, Sevir.8G241100, Sevir.8G241300,
Sevir.8G241400, Sevir.8G241500, Sevir.8G241900, Sevir.8G242000, Sevir.8G242100, Sevir.8G242200, Sevir.8G243500, Sevir.8G249400, Sevir.8G249800, Sevir.8G253900, Sevir.8G254100, Sevir.8G256100, Sevir.8G258700, Sevir.8G262200, Sevir.8G262500, Sevir.8G263400, Sevir.9G002100, Sevir.9G003100, Sevir.9G004000, Sevir.9G012200, Sevir.9G014400, Sevir.9G015900, Sevir.9G016200, Sevir.9G017800, Sevir.9G018800,
Sevir.9G037800, Sevir.9G038100, Sevir.9G038900, Sevir.9G046800, Sevir.9G053600, Sevir.9G057300, Sevir.9G071300, Sevir.9G072100, Sevir.9G072300, Sevir.9G082900, Sevir.9G083800, Sevir.9G085100, Sevir.9G086400, Sevir.9G089000, Sevir.9G091300, Sevir.9G093800, Sevir.9G093900, Sevir.9G095800, Sevir.9G102800, Sevir.9G107300, Sevir.9G110700, Sevir.9G111300, Sevir.9G111500, Sevir.9G113200, Sevir.9G121700,
Sevir.9G124600, Sevir.9G126100, Sevir.9G127000, Sevir.9G137300, Sevir.9G139700, Sevir.9G143300, Sevir.9G146800, Sevir.9G148400, Sevir.9G148700, Sevir.9G150200, Sevir.9G153700, Sevir.9G159600, Sevir.9G164000, Sevir.9G176200, Sevir.9G178900, Sevir.9G180900, Sevir.9G182900, Sevir.9G184000, Sevir.9G187800, Sevir.9G195300, Sevir.9G200100, Sevir.9G207300, Sevir.9G209600, Sevir.9G210100, Sevir.9G213000,
Sevir.9G213100, Sevir.9G214600, Sevir.9G218300, Sevir.9G221000, Sevir.9G225000, Sevir.9G233100, Sevir.9G238600, Sevir.9G238800, Sevir.9G240000, Sevir.9G241000, Sevir.9G245500, Sevir.9G247300, Sevir.9G251200, Sevir.9G253400, Sevir.9G257000, Sevir.9G262800, Sevir.9G268000, Sevir.9G268400, Sevir.9G269400, Sevir.9G274000, Sevir.9G274100, Sevir.9G276000, Sevir.9G282600, Sevir.9G284700, Sevir.9G285100,
Sevir.9G290300, Sevir.9G292900, Sevir.9G295000, Sevir.9G297900, Sevir.9G298200, Sevir.9G298500, Sevir.9G302900, Sevir.9G303000, Sevir.9G304300, Sevir.9G308600, Sevir.9G309200, Sevir.9G309800, Sevir.9G318400, Sevir.9G320700, Sevir.9G326300, Sevir.9G327400, Sevir.9G327500, Sevir.9G336500, Sevir.9G337000, Sevir.9G338500, Sevir.9G338700, Sevir.9G345800, Sevir.9G346600, Sevir.9G351600, Sevir.9G356900,
Sevir.9G372000, Sevir.9G372900, Sevir.9G373600, Sevir.9G376000, Sevir.9G381100, Sevir.9G383600, Sevir.9G385600, Sevir.9G388400, Sevir.9G389500, Sevir.9G390400, Sevir.9G392000, Sevir.9G392500, Sevir.9G396400, Sevir.9G396500, Sevir.9G397000, Sevir.9G409900, Sevir.9G418100, Sevir.9G422400, Sevir.9G431700, Sevir.9G433600, Sevir.9G439600, Sevir.9G440200, Sevir.9G442500, Sevir.9G446100, Sevir.9G449500,
Sevir.9G451100, Sevir.9G454900, Sevir.9G457200, Sevir.9G457300, Sevir.9G461100, Sevir.9G466100, Sevir.9G470000, Sevir.9G471000, Sevir.9G481600, Sevir.9G486900, Sevir.9G490800, Sevir.9G492500, Sevir.9G493600, Sevir.9G496500, Sevir.9G497500, Sevir.9G498200, Sevir.9G499600, Sevir.9G499900, Sevir.9G500200, Sevir.9G501300, Sevir.9G501400, Sevir.9G504800, Sevir.9G508300, Sevir.9G510400, Sevir.9G515600,
Sevir.9G519700, Sevir.9G524100, Sevir.9G525000, Sevir.9G530500, Sevir.9G540400, Sevir.9G543500, Sevir.9G550200, Sevir.9G556100, Sevir.9G561600, Sevir.9G566500, Sevir.9G570100, Sevir.9G571400, Sevir.9G572500, Sevir.9G575100, Sevir.9G576600, Sevir.9G579000, Sevir.9G581200, Sevir.9G583300, Sevir.J005100, Sevir.J005200, Sevir.J005500, Sevir.J009000, Sevir.J015000
